L-histidine biosynthesis in Paenibacillus macerans

Class: Amino-acid biosynthesis. Proteins placed by automatic annotation (unreviewed entries).

Sub-pathway: L-histidine from 5-phospho-alpha-D-ribose 1-diphosphate
Step 1 of 9: ATP phosphoribosyltransferase (EC 2.4.2.17). Genes: hisG (DJ90_6097, A0A090ZBT6)
  1-(5-phospho-beta-D-ribosyl)-ATP + diphosphate = 5-phospho-alpha-D-ribose 1-diphosphate + ATP [RHEA:18473]
Step 3 of 9: phosphoribosyl-AMP cyclohydrolase (EC 3.5.4.19); phosphoribosyl-ATP diphosphatase (EC 3.6.1.31). Genes: hisE (DJ90_6091, A0A090Z8Q6)
  1-(5-phospho-beta-D-ribosyl)-5'-AMP + H2O = 1-(5-phospho-beta-D-ribosyl)-5-[(5-phospho-beta-D-ribosylamino)methylideneamino]imidazole-4-carboxamide [RHEA:20049]
  1-(5-phospho-beta-D-ribosyl)-ATP + H2O = 1-(5-phospho-beta-D-ribosyl)-5'-AMP + diphosphate + H(+) [RHEA:22828]
Step 4 of 9: 1-(5-phosphoribosyl)-5-[(5-phosphoribosylamino)methylideneamino]imidazole-4-carboxamide isomerase (EC 5.3.1.16). Genes: hisA (DJ90_6093, A0A090ZU44)
  1-(5-phospho-beta-D-ribosyl)-5-[(5-phospho-beta-D-ribosylamino)methylideneamino]imidazole-4-carboxamide = 5-[(5-phospho-1-deoxy-D-ribulos-1-ylimino)methylamino]-1-(5-phospho-beta-D-ribosyl)imidazole-4-carboxamide [RHEA:15469]
Step 5 of 9: imidazole glycerol-phosphate synthase (EC 4.3.2.10). Genes: hisF (DJ90_6092, A0A090Z8S7)
  5-[(5-phospho-1-deoxy-D-ribulos-1-ylimino)methylamino]-1-(5-phospho-beta-D-ribosyl)imidazole-4-carboxamide + L-glutamine = D-erythro-1-(imidazol-4-yl)glycerol 3-phosphate + 5-amino-1-(5-phospho-beta-D-ribosyl)imidazole-4-carboxamide + L-glutamate + H(+) [RHEA:24793]
Step 5 of 9: imidazole glycerol-phosphate synthase (EC 4.3.2.10); glutaminase (EC 3.5.1.2). Genes: hisH (DJ90_6094, A0A090ZAL3)
  5-[(5-phospho-1-deoxy-D-ribulos-1-ylimino)methylamino]-1-(5-phospho-beta-D-ribosyl)imidazole-4-carboxamide + L-glutamine = D-erythro-1-(imidazol-4-yl)glycerol 3-phosphate + 5-amino-1-(5-phospho-beta-D-ribosyl)imidazole-4-carboxamide + L-glutamate + H(+) [RHEA:24793]
  L-glutamine + H2O = L-glutamate + NH4(+) [RHEA:15889]
Step 6 of 9: imidazoleglycerol-phosphate dehydratase (EC 4.2.1.19). Genes: hisB (DJ90_6095, A0A090ZU63)
  D-erythro-1-(imidazol-4-yl)glycerol 3-phosphate = 3-(imidazol-4-yl)-2-oxopropyl phosphate + H2O [RHEA:11040]
Step 7 of 9: histidinol-phosphate transaminase (EC 2.6.1.9). Genes: hisC (DJ90_3193, A0A090ZHA5)
  L-histidinol phosphate + 2-oxoglutarate = 3-(imidazol-4-yl)-2-oxopropyl phosphate + L-glutamate [RHEA:23744]
Step 8 of 9: histidinol-phosphatase (EC 3.1.3.15). Genes: DJ90_6090 (A0A090ZAL8), DJ90_1084 (A0A091A1T0)
  L-histidinol phosphate + H2O = L-histidinol + phosphate [RHEA:14465]
Step 9 of 9: histidinol dehydrogenase (EC 1.1.1.23). Genes: hisD (DJ90_6096, A0A090ZB76)
  L-histidinol + 2 NAD(+) + H2O = L-histidine + 2 NADH + 3 H(+) [RHEA:20641]

Not placed at a step:
Other members. Genes: hisZ (DJ90_6098, A0A090ZB89)
